EMBL GEMs Saccharomonospora viridis DSM 43017: Methionine Metabolism
Organism: Saccharomonospora viridis DSM 43017
19 reactions and 15 genes.
The model file names no subsystems; reactions are grouped by the subsystem or pathway that their identifiers have in BiGG, VMH, KEGG or MetaCyc, so a group may be only a fragment of its pathway.

reaction | equation | compartment | EC | gene rule | PMID
HSERTA: Homoserine O trans acetylase | Acetyl-CoA + L-Homoserine ⇌ CoA + O Acetyl L homoserine | cytosol | 2.3.1.31 | WP_015785736.1 | -
AHSERL2: O acetylhomoserine  thiol  lyase | Hydrogen sulfide + O Acetyl L homoserine → Acetate + H+ + L-Homocysteine | cytosol | 2.5.1.49 | WP_015786244.1 | -
AHCi: Adenosylhomocysteinase | S-Adenosyl-L-homocysteine + H2O ⇌ Adenosine + L-Homocysteine | cytosol | 3.3.1.1 | WP_015786997.1 | -
CYSTS: Cystathionine beta synthase | L-Homocysteine + L-Serine → L-Cystathionine + H2O | cytosol | 4.2.1.22 | WP_015787472.1 | -
CYSTL: Cystathionine b-lyase | L-Cystathionine + H2O → L-Homocysteine + Ammonium + Pyruvate | cytosol | 4.4.1.8 | WP_015785735.1 | -
HCYSMT: Homocysteine S-methyltransferase | S-Adenosyl-L-methionine + L-Homocysteine → S-Adenosyl-L-homocysteine + H+ + L-Methionine | cytosol | 2.1.1.10 | WP_012795802.1 or WP_015787989.1 | -
CYTOM: Cytosine 5 methyltransferase | S-Adenosyl-L-methionine + Cytosine ⇌ S-Adenosyl-L-homocysteine + H+ + 5-Methylcytosine | cytosol | 2.1.1.37 | - | -
METAT: Methionine adenosyltransferase | ATP + H2O + L-Methionine → S-Adenosyl-L-methionine + Phosphate + Diphosphate | cytosol | 2.5.1.6 | WP_015785913.1 | -
METGL: Methionine g lyase | H2O + L-Methionine → 2-Oxobutanoate + Ammonium + Methanethiol | cytosol | 4.4.1.11 | WP_015786244.1 | -
METOX1s: Methionine oxidation (spontaneous) | Hydrogen peroxide + L-Methionine → H2O + L-Methionine Sulfoxide | cytosol | - | none (spontaneous) | -
METSOXR1: L-methionine-S-oxide reductase | L-Methionine Sulfoxide + Reduced thioredoxin → H2O + L-Methionine + Oxidized thioredoxin | cytosol | 1.8.4.14 | (WP_012795603.1 and WP_015786040.1) or (WP_012795603.1 and WP_015788218.1) or (WP_012795603.1 and WP_085979507.1) | -
METOX2s: Methionine oxidation 2 (spontaneous) | Hydrogen peroxide + L-Methionine → H2O + L-methionine-R-sulfoxide | cytosol | - | none (spontaneous) | -
METSOXR2: L-methionine-R-sulfoxide reductase | L-methionine-R-sulfoxide + Reduced thioredoxin → H2O + L-Methionine + Oxidized thioredoxin | cytosol | 1.8.4.14 | WP_015786715.1 | -
METS: Methionine synthase | 5-Methyltetrahydrofolate + L-Homocysteine → H+ + L-Methionine + 5,6,7,8-Tetrahydrofolate | cytosol | 2.1.1.13 | WP_015787931.1 or WP_041322886.1 | -
METB1: Metb1 | L-Cysteine + O Acetyl L homoserine → Acetate + L-Cystathionine + H+ | cytosol | 2.5.1.48 | WP_015786244.1 | -
HSST: Homoserine O-succinyltransferase | L-Homoserine + Succinyl-CoA → CoA + O-Succinyl-L-homoserine | cytosol | 2.3.1.46 | - | -
SHSL1: O-succinylhomoserine lyase (L-cysteine) | L-Cysteine + O-Succinyl-L-homoserine → L-Cystathionine + H+ + Succinate | cytosol | 2.5.1.48 | WP_015786244.1 | -
SHSL2r: O-succinylhomoserine lyase (H2S) | Hydrogen sulfide + O-Succinyl-L-homoserine → H+ + L-Homocysteine + Succinate | cytosol | 2.5.1.48 | WP_015786244.1 | -
SHSL4r: O succinylhomoserine lyase  elimination   reversible | H2O + O-Succinyl-L-homoserine → 2-Oxobutanoate + H+ + Ammonium + Succinate | cytosol | 4.2.99.9 | WP_015786244.1 | -